# Cell division > meiotic recombination > meiotic crossover > class II interference-insensitive crossover pathway > Holliday junction resolvase (GEN1)

Organism: Oryza sativa Japonica Group
Source: MapMan bin assignment (MapMan store resource 541)

Genes assigned to this bin (1):
- LOC4347617 (flap endonuclease GEN-like 1)

Identifier: 13.3.5.2.3
Parent bin: Cell division > meiotic recombination > meiotic crossover > class II interference-insensitive crossover pathway
